Glycolysis/gluconeogenesis in Propionibacterium jensenii DSM 20535
Subsystem of AGORA2 Propionibacterium jensenii DSM 20535, a genome-scale metabolic model of Propionibacterium jensenii DSM 20535, version 2.01. It holds 32 reactions and 39 genes.
Reactions are grouped by the subsystem they have in other AGORA2 strains.

reaction | equation | compartment | EC | gene rule | PMID
6PHBG: 6-phospho-beta-glucosidase | H2O + Salicin 6-phosphate => 2-(Hydroxymethyl)phenol + D-Glucose 6-phosphate | cytoplasm | 3.2.1.86 | g.207245.CDS.2532 | -
G6PI: alpha-D-Glucose 6-phosphate ketol-isomerase | D-Glucose 6-phosphate <=> beta-D-glucose 6-phosphate | cytoplasm | 5.3.1.9 | g.207245.CDS.1851 | -
G6PI3: beta-D-Glucose 6-phosphate ketol-isomerase | beta-D-glucose 6-phosphate <=> D-Fructose 6-phosphate | cytoplasm | 5.3.1.9 | g.207245.CDS.1851 | -
PFK: Phosphofructokinase | ATP + D-Fructose 6-phosphate => ADP + D-Fructose 1,6-bisphosphate + H+ | cytoplasm | 2.7.1.11 | g.207245.CDS.61 | -
FBA: Fructose-Bisphosphate Aldolase | D-Fructose 1,6-bisphosphate <=> Dihydroxyacetone phosphate + Glyceraldehyde 3-phosphate | cytoplasm | 4.1.2.13 | g.207245.CDS.1969 or g.207245.CDS.1965 or g.207245.CDS.864 | -
TPI: Triose-Phosphate Isomerase | Dihydroxyacetone phosphate <=> Glyceraldehyde 3-phosphate | cytoplasm | 5.3.1.1 | g.207245.CDS.1481 or g.207245.CDS.1634 | -
GAPD: Glyceraldehyde-3-Phosphate Dehydrogenase | Glyceraldehyde 3-phosphate + NAD+ + phosphate <=> 3-Phospho-D-glyceroyl phosphate + H+ + NADH | cytoplasm | 1.2.1.12, 1.2.1.59 | g.207245.CDS.2454 or g.207245.CDS.1222 | -
ACYP: Acylphosphatase | 3-Phospho-D-glyceroyl phosphate + H2O => 3-Phospho-D-glycerate + H+ + phosphate | cytoplasm | 3.6.1.7 | g.207245.CDS.645 | -
PGK: Phosphoglycerate Kinase | 3-Phospho-D-glycerate + ATP <=> 3-Phospho-D-glyceroyl phosphate + ADP | cytoplasm | 2.7.2.3 | g.207245.CDS.1852 | -
PGM: Phosphoglycerate Mutase | D-Glycerate 2-phosphate <=> 3-Phospho-D-glycerate | cytoplasm | 5.4.2.1, 5.4.2.11, 5.4.2.12 | g.207245.CDS.1575 | -
PFK(ppi): Pyrophosphate--fructose 6-phosphate 1-phosphotransferase, beta subunit (EC 2.7.1.90) | D-Fructose 6-phosphate + Diphosphate => D-Fructose 1,6-bisphosphate + H+ + phosphate | cytoplasm | 2.7.1.90 | g.207245.CDS.389 | -
PGI: Glucose-6-Phosphate Isomerase | D-Glucose 6-phosphate <=> D-Fructose 6-phosphate | cytoplasm | 5.3.1.9 | g.207245.CDS.1851 | -
PGMT2: phosphoglucomutase | beta D-Glucose 1-phosphate <=> beta-D-glucose 6-phosphate | cytoplasm | 5.4.2.2 | g.207245.CDS.1346 or g.207245.CDS.1346 | -
PGMT: Phosphoglucomutase | D-Glucose 1-phosphate <=> D-Glucose 6-phosphate | cytoplasm | 5.4.2.2, 5.4.2.5, 5.4.2.8 | g.207245.CDS.1866 or g.207245.CDS.1346 | -
6PHBG2: Salicin 6 phosphate glucohydrolase | H2O + Salicin 6-phosphate => 2-(Hydroxymethyl)phenol + beta-D-glucose 6-phosphate | cytoplasm | 3.2.1.86 | g.207245.CDS.2532 or g.207245.CDS.2532 | -
AB6PGH: Arbutin 6-phosphate glucohydrolase | Arbutin 6-phosphate + H2O => D-Glucose 6-phosphate + Hydroquinone | cytoplasm | 3.2.1.86 | g.207245.CDS.2532 | -
AB6PGH2: Arbutin 6-phosphate glucohydrolase | Arbutin 6-phosphate + H2O => beta-D-glucose 6-phosphate + Hydroquinone | cytoplasm | 3.2.1.86 | g.207245.CDS.2532 or g.207245.CDS.2532 | -
ACS: Acetyl Coenzyme A Synthetase | Acetate + ATP + CoA => Acetyl-CoA + AMP + Diphosphate | cytoplasm | 6.2.1.1 | g.207245.CDS.1709 or g.207245.CDS.1790 | -
PDHbr: pyruvate dehydrogenase (dihydrolipoamide) reversible | S-Acetyldihydrolipoamide + CoA <=> Acetyl-CoA + dihydrolipoamide | cytoplasm | 2.3.1.12 | g.207245.CDS.676 | -
PDHc: pyruvate dehydrogenase (dihydrolipoamide dehydrogenase) | dihydrolipoamide + NAD+ => H+ + lipoamide + NADH | cytoplasm | 1.8.1.4 | g.207245.CDS.38 or g.207245.CDS.2124 | -
ALCD2x: alcohol dehydrogenase (ethanol) | Ethanol + NAD+ <=> Acetaldehyde + H+ + NADH | cytoplasm | 1.1.1.1, 1.1.1.71 | g.207245.CDS.2241 or g.207245.CDS.152 or g.207245.CDS.1551 or g.207245.CDS.910 or g.207245.CDS.2377 or g.207245.CDS.910 or g.207245.CDS.2377 or g.207245.CDS.1551 or g.207245.CDS.152 or g.207245.CDS.2241 | -
BGLA1: 6-phospho-beta-glucosidase | 6-Phospho-beta-D-glucosyl-(1,4)-D-glucose + H2O => D-Glucose 6-phosphate + D-glucose | cytoplasm | 3.2.1.86 | g.207245.CDS.2532 or g.207245.CDS.2532 | -
GALM1r: aldose 1-epimerase (glucose), reversible | beta D-glucose <=> D-glucose | cytoplasm | 5.1.3.3 | g.207245.CDS.2127 or g.207245.CDS.1395 | -
HEX1: Hexokinase (D-Glucose:ATP) | ATP + D-glucose => ADP + D-Glucose 6-phosphate + H+ | cytoplasm | 2.7.1.1, 2.7.1.2 | - | -
ENO: Enolase | D-Glycerate 2-phosphate <=> H2O + Phosphoenolpyruvate | cytoplasm | 4.2.1.11 | g.207245.CDS.2162 or g.207245.CDS.1840 or g.207245.CDS.1176 or g.207245.CDS.1041 | -
PYK: Pyruvate Kinase | ADP + H+ + Phosphoenolpyruvate => ATP + Pyruvate | cytoplasm | 2.7.1.40 | g.207245.CDS.1983 | -
PPDK: Pyruvate,phosphate dikinase. | ATP + phosphate + Pyruvate => AMP + H+ + Phosphoenolpyruvate + Diphosphate | cytoplasm | 2.7.9.1 | g.207245.CDS.2335 | -
FRUK: fructose-1-phosphate kinase | ATP + D-Fructose 1-phosphate => ADP + D-Fructose 1,6-bisphosphate + H+ | cytoplasm | 2.7.1.56 | (g.207245.CDS.2709 and unknown gene) or g.207245.CDS.477 or g.207245.CDS.40 | -
GLGC: glucose-1-phosphate adenylyltransferase | ATP + D-Glucose 1-phosphate + H+ => ADP alpha-D-glucoside(2-) + Diphosphate | cytoplasm | 2.7.7.27 | g.207245.CDS.1613 and unknown gene | -
LDH_L2: Bifurcating L-Lactate Dehydrogenase | L-lactate [cytoplasm] + NAD+ [cytoplasm] => H+ [extracellular] + NADH [cytoplasm] + Pyruvate [cytoplasm] | several | - | - | -
PEPCK: Phosphoenolpyruvate Carboxykinase (GTP) | GTP + Oxaloacetate => CO2 + GDP + Phosphoenolpyruvate | cytoplasm | 4.1.1.32 | g.207245.CDS.591 | -
PFK_2: Phosphofructokinase | ATP + D-Tagatose 6-phosphate => ADP + H+ + D-Tagatose 1,6-biphosphate | cytoplasm | 2.7.1.11 | (unknown gene and g.207245.CDS.2709) or g.207245.CDS.61 or g.207245.CDS.40 or g.207245.CDS.477 | -